One subsystem of AGORA2 Campylobacter sputorum bv faecalis CCUG 20703, a genome-scale metabolic model of Campylobacter sputorum bv faecalis CCUG 20703, version 2.01: 12 reactions and 10 genes.

- D-Glycerate 2-phosphate <-> H2O + Phosphoenolpyruvate in the cytosol. Enolase (EC 4.2.1.11), encoded by CSF_RS01245. Rhea 10167; KEGG R00658; MetaNetX MNXR97932.
- ADP + H+ + Phosphoenolpyruvate -> ATP + Pyruvate in the cytosol. Pyruvate Kinase (EC 2.7.1.40), encoded by CSF_RS07035. Rhea 18160; KEGG R00200; MetaNetX MNXR103371.
- D-Fructose 1,6-bisphosphate <-> Dihydroxyacetone phosphate + Glyceraldehyde 3-phosphate in the cytosol. Fructose-Bisphosphate Aldolase (EC 4.1.2.13), encoded by CSF_RS03515. Rhea 14732; KEGG R01068; MetaNetX MNXR99459.
- Dihydroxyacetone phosphate <-> Glyceraldehyde 3-phosphate in the cytosol. Triose-Phosphate Isomerase (EC 5.3.1.1), encoded by CSF_RS02490. KEGG R01015; MetaNetX MNXR104918.
- Glyceraldehyde 3-phosphate + NAD+ + phosphate <-> 3-Phospho-D-glyceroyl phosphate + H+ + NADH in the cytosol. Glyceraldehyde-3-Phosphate Dehydrogenase (EC 1.2.1.12, 1.2.1.59), encoded by CSF_RS02500. Rhea 10303; KEGG R01061; MetaNetX MNXR100040.
- 3-Phospho-D-glycerate + ATP <-> 3-Phospho-D-glyceroyl phosphate + ADP in the cytosol. Phosphoglycerate Kinase (EC 2.7.2.3), encoded by CSF_RS02495. Rhea 14804; KEGG R01512; MetaNetX MNXR102538.
- D-Fructose 1,6-bisphosphate + H2O -> D-Fructose 6-phosphate + phosphate in the cytosol. Fructose-Bisphosphatase (EC 3.1.3.11), encoded by CSF_RS06095. MetaNetX MNXR99465.
- beta-D-glucose 6-phosphate <-> D-Fructose 6-phosphate in the cytosol. beta-D-Glucose 6-phosphate ketol-isomerase (EC 5.3.1.9), encoded by CSF_RS03135. MetaNetX MNXR82946.
- D-Glucose 6-phosphate <-> D-Fructose 6-phosphate in the cytosol. Glucose-6-Phosphate Isomerase (EC 5.3.1.9), encoded by CSF_RS03135. MetaNetX MNXR102535.
- D-Glycerate 2-phosphate <-> 3-Phospho-D-glycerate in the cytosol. Phosphoglycerate Mutase (EC 5.4.2.1, 5.4.2.11, 5.4.2.12), encoded by CSF_RS04635. Rhea 15904; KEGG R01518; MetaNetX MNXR102547.
- D-Glucose 1-phosphate <-> D-Glucose 6-phosphate in the cytosol. Phosphoglucomutase (EC 5.4.2.2, 5.4.2.5, 5.4.2.8), encoded by CSF_RS04350. KEGG R08639; MetaNetX MNXR102548.
- D-Glucose 6-phosphate <-> beta-D-glucose 6-phosphate in the cytosol. alpha-D-Glucose 6-phosphate ketol-isomerase (EC 5.3.1.9), encoded by CSF_RS03135. MetaNetX MNXR69084.

Subsystem: Glycolysis/gluconeogenesis